MapMan bin: Coenzyme metabolism > pyridoxalphosphate biosynthesis > pyridoxal 5'-phosphate synthase complex > glutaminase component
Species: Brachypodium distachyon
Database: MapMan bin assignment (PLAZA 5.0)
Identifier: 7.7.1.2
Parent bin: Coenzyme metabolism > pyridoxalphosphate biosynthesis > pyridoxal 5'-phosphate synthase complex

Genes assigned to this bin (2):
- LOC100826362 (probable pyridoxal 5'-phosphate synthase subunit PDX2)
- LOC100842485 (probable pyridoxal 5'-phosphate synthase subunit PDX2)
